# Coenzyme metabolism > FMN/FAD biosynthesis > ribitol kinase

Organism: Aquilegia oxysepala
Source: MapMan bin assignment (PLAZA 5.0)

Genes assigned to this bin (5):
Aqoxy1G02891, Aqoxy1G03516, Aqoxy3G01085, Aqoxy3G01524, Aqoxy7G03118

Identifier: 7.10.1
Parent bin: Coenzyme metabolism > FMN/FAD biosynthesis
